Organism: Azospirillum oryzae. Proteins placed by automatic annotation (unreviewed entries).

Sub-pathway: phenylpyruvate from prephenate
Step 1 of 1: prephenate dehydratase (EC 4.2.1.51). Genes: HUE56_21610 (A0A6N1AND0)
  prephenate + H(+) = 3-phenylpyruvate + CO2 + H2O [RHEA:21648]

Pathway: L-phenylalanine biosynthesis (amino-acid biosynthesis) in Azospirillum oryzae.
